AGORA2 Butyrivibrio fibrisolvens 16 4: CoA synthesis
Organism: Butyrivibrio fibrisolvens 16 4
11 reactions and 8 genes.

1. acyl-carrier protein synthase, EC 2.7.8.7
   apoprotein + CoA => acyl carrier protein + H+ + adenosine 3,5-bismonophosphate(4-)  (cytosol)
   MetaNetX MNXR81542

2. 3-methyl-2-oxobutanoate hydroxymethyltransferase, EC 2.1.2.11
   3-methyl-2-oxobutanoate + H2O + 5,10-Methylenetetrahydrofolate => 2-Dehydropantoate + 5,6,7,8-Tetrahydrofolate  (cytosol)
   Genes: 657324.3.2155.peg
   MetaNetX MNXR3626

3. 2 dehydropantoate 2 reductase, EC 1.1.1.169
   2-Dehydropantoate + H+ + NADPH <=> NADP+ + (R)-Pantoate  (cytosol)
   Genes: 657324.3.peg.1502
   MetaNetX MNXR1788

4. pantothenate synthase, EC 6.3.2.1
   beta-alanine + ATP + (R)-Pantoate => AMP + H+ + (R)-Pantothenate + Diphosphate  (cytosol)
   Genes: 657324.3.2154.peg
   MetaNetX MNXR4088

5. Pantothenate Kinase, EC 2.7.1.33
   ATP + (R)-Pantothenate => D-4-Phosphopantothenate + ADP + H+  (cytosol)
   Genes: 657324.3.2637_9.peg
   Rhea 16376; KEGG R03018; MetaNetX MNXR103050

6. Phosphopantothenate-Cysteine Ligase, EC 6.3.2.-, 6.3.2.5
   D-4-Phosphopantothenate + ATP + L-cysteine => N-((R)-4-Phosphopantothenoyl)-L-cysteine + AMP + H+ + Diphosphate  (cytosol)
   Genes: 657324.3.peg.466
   Rhea 25159; KEGG R04230; MetaNetX MNXR103120

7. Phosphopantothenoylcysteine Decarboxylase, EC 4.1.1.36
   N-((R)-4-Phosphopantothenoyl)-L-cysteine + H+ => CO2 + Pantetheine 4-phosphate  (cytosol)
   Genes: 657324.3.466.peg
   Rhea 16796; KEGG R03269; MetaNetX MNXR103098

8. Phosphopantetheine Adenylyltransferase (Ec 2.7.7.3)
   ATP + H+ + Pantetheine 4-phosphate => Dephospho-CoA + Diphosphate  (cytosol)
   Genes: 657324.3.1651_15.peg
   MetaNetX MNXR4514

9. Dephospho Coenzyme A Kinase, EC 2.7.1.24
   ATP + Dephospho-CoA => ADP + CoA + H+  (cytosol)
   Genes: 657324.3.3082_12.peg
   Rhea 18248; KEGG R00130; MetaNetX MNXR97762

10. ATP:Pantothenate 4-Phosphotransferase, EC 2.7.1.33
   ATP + pantetheine <=> ADP + H+ + Pantetheine 4-phosphate  (cytosol)
   Genes: 657324.3.2637_9.peg
   MetaNetX MNXR5843

11. (R)-4-Phosphopantothenate:L-Cysteine Ligase Ec:6.3.2.5
   D-4-Phosphopantothenate + CTP + L-cysteine => N-((R)-4-Phosphopantothenoyl)-L-cysteine + CMP + H+ + Diphosphate  (cytosol)
   Genes: 657324.3.466.peg
   MetaNetX MNXR4400

Genes: 657324.3.3082_12.peg, 657324.3.peg.1502, 657324.3.2155.peg, 657324.3.2154.peg, 657324.3.2637_9.peg, 657324.3.466.peg, 657324.3.peg.466, 657324.3.1651_15.peg